MLOC_53943 targets
Hordeum vulgare, PlantRegMap

Method: promoter motif matches that lie in conserved elements or pass the FunTFBS conservation filter

Targets with a functional binding site (FunTFBS) (14):
MLOC_17308, MLOC_18529, MLOC_20165, MLOC_4480, MLOC_4701, MLOC_4996, MLOC_55830, MLOC_59964, MLOC_60828, MLOC_63104, MLOC_66636, MLOC_69192, MLOC_74911, MLOC_9378

Targets with a motif in a conserved element (16):
MLOC_6027, MLOC_63282, MLOC_69480, MLOC_7637, EPlHVUG00000010071, MLOC_69867, MLOC_64277, EPlHVUG00000010063, MLOC_6447, MLOC_6606, EPlHVUG00000010056, EPlHVUG00000010021, MLOC_65429, MLOC_6062, MLOC_51412, MLOC_67686
